Araip.M9JCH targets (part 3 of 3)
Arachis ipaensis, PlantRegMap

Method: promoter motif matches that lie in conserved elements or pass the FunTFBS conservation filter

Targets with a motif in a conserved element, continued:
Araip.K34KC, Araip.K37W3, Araip.K3BNF, Araip.K3GN3, Araip.K3Q3L, Araip.K4U0Q, Araip.K5IQ5, Araip.K5MNX, Araip.K5Z8N, Araip.K62H2, Araip.K6DIV, Araip.K6RXL, Araip.K72EW, Araip.K7EHW, Araip.K890U, Araip.K8KF4, Araip.K8LIV, Araip.K8LVP, Araip.K8M87, Araip.K8MF5, Araip.K8S7D, Araip.K8WAH, Araip.K9352, Araip.K9ABC, Araip.K9BLH,
Araip.K9G1M, Araip.K9RPQ, Araip.K9WPJ, Araip.KA27E, Araip.KA3T9, Araip.KAI5Z, Araip.KAR07, Araip.KAX96, Araip.KBI39, Araip.KBJ2H, Araip.KBK7S, Araip.KBR65, Araip.KBU2Q, Araip.KC42J, Araip.KC5KI, Araip.KCA5D, Araip.KD1GL, Araip.KD8Z6, Araip.KDK6H, Araip.KEP6V, Araip.KEX5D, Araip.KF136, Araip.KF2FW, Araip.KGY3Q, Araip.KHL6Q,
Araip.KI16A, Araip.KI6DF, Araip.KJ9EX, Araip.KK0GD, Araip.KKB7D, Araip.KKX96, Araip.KL6XP, Araip.KL8B7, Araip.KL8XY, Araip.KLA1L, Araip.KLE92, Araip.KLR8M, Araip.KM0ZG, Araip.KM2KC, Araip.KM5N5, Araip.KNC8H, Araip.KNE32, Araip.KP5QZ, Araip.KP6Q4, Araip.KPA97, Araip.KPK98, Araip.KPY6F, Araip.KQF28, Araip.KR02V, Araip.KT7P7,
Araip.KT9B5, Araip.KTB5G, Araip.KTV0I, Araip.KU01P, Araip.KUG1C, Araip.KUX8J, Araip.KV06V, Araip.KW1YW, Araip.KW293, Araip.KW80B, Araip.KW99G, Araip.KW9IW, Araip.KWS0H, Araip.KWY9B, Araip.KX4V3, Araip.KX9QW, Araip.KXD50, Araip.KXF4U, Araip.KXH1R, Araip.KXM2M, Araip.KY8G4, Araip.L05NW, Araip.L0DD2, Araip.L0ZBU, Araip.L1T1H,
Araip.L2A6C, Araip.L2MXT, Araip.L3CVT, Araip.L3I3U, Araip.L3J2U, Araip.L3N7F, Araip.L3XV2, Araip.L3XXB, Araip.L434T, Araip.L4AL0, Araip.L4FI7, Araip.L4G8E, Araip.L4GJ8, Araip.L4H9I, Araip.L4JW9, Araip.L4PTI, Araip.L4QVD, Araip.L4VBH, Araip.L4X0W, Araip.L5G41, Araip.L5JPH, Araip.L5QLD, Araip.L5V11, Araip.L60XB, Araip.L6DF6,
Araip.L6HWX, Araip.L6J2Z, Araip.L6UXW, Araip.L70ZM, Araip.L76R8, Araip.L79BX, Araip.L7MY1, Araip.L7NBZ, Araip.L845D, Araip.L89G5, Araip.L8G4T, Araip.L8JW9, Araip.L8K4F, Araip.L8N15, Araip.L8Z1N, Araip.L9ALF, Araip.L9HT2, Araip.L9LJC, Araip.LA5WR, Araip.LA6QT, Araip.LBY97, Araip.LC3XS, Araip.LC449, Araip.LC7HI, Araip.LC8CF,
Araip.LD20M, Araip.LDR2S, Araip.LDX41, Araip.LFI24, Araip.LG3DB, Araip.LG5VP, Araip.LGR7K, Araip.LH96N, Araip.LHK5J, Araip.LI1DI, Araip.LI5SE, Araip.LJ0WC, Araip.LJ0XR, Araip.LK8LF, Araip.LL1Z0, Araip.LLM6Y, Araip.LMR7U, Araip.LMV71, Araip.LN2YF, Araip.LN689, Araip.LNG41, Araip.LNK0L, Araip.LP8FF, Araip.LQ0V3, Araip.LQ35J,
Araip.LQ7KD, Araip.LQ8RU, Araip.LQU55, Araip.LR9VJ, Araip.LS12P, Araip.LSP61, Araip.LSV72, Araip.LT49G, Araip.LTB3A, Araip.LTD8F, Araip.LU2E8, Araip.LUT50, Araip.LUZ5E, Araip.LV17J, Araip.LVJ4W, Araip.LVP0T, Araip.LVU2P, Araip.LW4LX, Araip.LW9GQ, Araip.LWS1N, Araip.LWT8I, Araip.LX3Q0, Araip.LX8S6, Araip.LXX44, Araip.LY4YJ,
Araip.LYE1L, Araip.LZ3ZJ, Araip.M02FS, Araip.M04ZE, Araip.M0I7V, Araip.M0N7G, Araip.M15ST, Araip.M16D8, Araip.M190C, Araip.M1NA8, Araip.M1RD0, Araip.M2271, Araip.M268M, Araip.M2BHL, Araip.M2G3P, Araip.M2N03, Araip.M2SQ3, Araip.M32YC, Araip.M37KP, Araip.M3BFQ, Araip.M3BQV, Araip.M3BYW, Araip.M3GRQ, Araip.M3PUQ, Araip.M3UIX,
Araip.M42QY, Araip.M43PI, Araip.M4KG4, Araip.M4PVE, Araip.M4TVL, Araip.M4UMJ, Araip.M5QIA, Araip.M666C, Araip.M672X, Araip.M6IIT, Araip.M6LX4, Araip.M6NPA, Araip.M6QFD, Araip.M6R3N, Araip.M7HZK, Araip.M7QQB, Araip.M7RY3, Araip.M8CB8, Araip.M8GNY, Araip.M8P59, Araip.M8ZTC, Araip.M95I6, Araip.M95YN, Araip.M9G1F, Araip.M9G3A,
Araip.M9H9S, Araip.M9LG8, Araip.M9MBZ, Araip.M9P8N, Araip.MAL00, Araip.MC1RS, Araip.MC2EM, Araip.MC2T9, Araip.MC99C, Araip.MCH9G, Araip.MCQ0L, Araip.MD98T, Araip.MF1JT, Araip.MF65Y, Araip.MF9Y9, Araip.MFA9A, Araip.MIU8M, Araip.MJ3JY, Araip.MJ554, Araip.MJ6EI, Araip.MJ776, Araip.MJ8I2, Araip.MJ9D2, Araip.MJJ8M, Araip.MJU6Y,
Araip.MK3DD, Araip.MKD8Z, Araip.ML28J, Araip.MLK6S, Araip.MLW7G, Araip.MLX7R, Araip.MMJ7G, Araip.MN36N, Araip.MN4IR, Araip.MN7YY, Araip.MP6Y6, Araip.MP9IH, Araip.MPV6J, Araip.MQ46H, Araip.MQ5C2, Araip.MQ6CB, Araip.MQM1W, Araip.MQU8W, Araip.MQW3B, Araip.MR8T6, Araip.MRG9X, Araip.MS6UX, Araip.MS7KA, Araip.MSG33, Araip.MT85H,
Araip.MTL36, Araip.MTW6U, Araip.MUK84, Araip.MW4Q1, Araip.MY16C, Araip.MY1RF, Araip.MY8D9, Araip.MYV7D, Araip.MZ01X, Araip.N00U0, Araip.N0J29, Araip.N0TEM, Araip.N0XTL, Araip.N118V, Araip.N17SK, Araip.N1PSJ, Araip.N1V6F, Araip.N1XQS, Araip.N22NT, Araip.N24RQ, Araip.N2AR4, Araip.N2CZD, Araip.N2G5P, Araip.N2G96, Araip.N2HP9,
Araip.N2J12, Araip.N2LA6, Araip.N2MW3, Araip.N38KY, Araip.N3CK9, Araip.N3XRJ, Araip.N48H8, Araip.N4DKX, Araip.N4R7Y, Araip.N4WPE, Araip.N4YV6, Araip.N59L2, Araip.N5GRU, Araip.N6A90, Araip.N6BQZ, Araip.N6PZK, Araip.N6TB9, Araip.N7CQ0, Araip.N7CRY, Araip.N7K0Q, Araip.N7P6W, Araip.N7VAA, Araip.N7ZX3, Araip.N87HP, Araip.N8DDP,
Araip.N8FS8, Araip.N8I4R, Araip.N94NJ, Araip.N95NQ, Araip.N9ATD, Araip.N9DVY, Araip.N9FZU, Araip.N9KRJ, Araip.NA18Y, Araip.NB2RR, Araip.NB6U4, Araip.NCC8S, Araip.NCE8R, Araip.NCW1M, Araip.ND5LY, Araip.NDG0C, Araip.NDM7B, Araip.NE10L, Araip.NE2RI, Araip.NE3RP, Araip.NE66Z, Araip.NF709, Araip.NFF60, Araip.NG0MG, Araip.NH1BG,
Araip.NH7FL, Araip.NH9ZF, Araip.NHV7V, Araip.NI3BX, Araip.NIV96, Araip.NK29C, Araip.NK3C5, Araip.NK81F, Araip.NK8GS, Araip.NK8P8, Araip.NKQ1H, Araip.NL5F4, Araip.NLB69, Araip.NM39U, Araip.NM8GI, Araip.NML6W, Araip.NN2A9, Araip.NN2D6, Araip.NN4UF, Araip.NNJ4A, Araip.NP0MM, Araip.NP1GS, Araip.NP1ZI, Araip.NP2I4, Araip.NPI9N,
Araip.NPZ6W, Araip.NQD8I, Araip.NQY2X, Araip.NR67D, Araip.NS0VF, Araip.NS167, Araip.NT2SJ, Araip.NT3M3, Araip.NT4RJ, Araip.NTH8A, Araip.NU2XV, Araip.NU92R, Araip.NUL7W, Araip.NV83U, Araip.NVV81, Araip.NW9CJ, Araip.NWR2P, Araip.NX36C, Araip.NX83U, Araip.NY7WK, Araip.NZP80, Araip.P0CYG, Araip.P10LD, Araip.P152R, Araip.P15N1,
Araip.P18YF, Araip.P1M0F, Araip.P224D, Araip.P2BEY, Araip.P2E78, Araip.P2MP0, Araip.P2PYR, Araip.P2WD5, Araip.P3BCU, Araip.P3GYJ, Araip.P3PE9, Araip.P3T9T, Araip.P3W82, Araip.P3X4Z, Araip.P47TP, Araip.P4BU2, Araip.P4HZD, Araip.P4Q4E, Araip.P54DX, Araip.P5IJS, Araip.P65HX, Araip.P6MBI, Araip.P6MF2, Araip.P6MJG, Araip.P6WM6,
Araip.P6XMU, Araip.P795K, Araip.P7YCF, Araip.P8BM9, Araip.P8SM1, Araip.P8ULS, Araip.P954F, Araip.P9J58, Araip.P9JZA, Araip.PA2WZ, Araip.PA4LD, Araip.PBH8Z, Araip.PBT3B, Araip.PC89C, Araip.PD45N, Araip.PD7F7, Araip.PD9M5, Araip.PDH4D, Araip.PE2QK, Araip.PE5QA, Araip.PE92M, Araip.PFD2H, Araip.PFR0R, Araip.PG5E1, Araip.PG7W4,
Araip.PGC5F, Araip.PH2FC, Araip.PH39G, Araip.PJ16E, Araip.PJ5UL, Araip.PJP3M, Araip.PK0AD, Araip.PK50H, Araip.PK7I3, Araip.PK9UC, Araip.PKB5H, Araip.PL5HS, Araip.PM65M, Araip.PN6DH, Araip.PNY1B, Araip.PPD7W, Araip.PR65P, Araip.PR6LZ, Araip.PRJ1L, Araip.PRX0Z, Araip.PS83Q, Araip.PTL4T, Araip.PU5EV, Araip.PUF1R, Araip.PUL8H,
Araip.PW128, Araip.PW1FZ, Araip.PW5DF, Araip.PWK81, Araip.PX7KJ, Araip.PY3ZK, Araip.PY57V, Araip.PY8D2, Araip.PZ76V, Araip.PZ90V, Araip.PZ9K3, Araip.PZC9Q, Araip.Q03WN, Araip.Q0IX6, Araip.Q0KPF, Araip.Q0MMZ, Araip.Q0N0W, Araip.Q0UU1, Araip.Q0YYQ, Araip.Q1U6D, Araip.Q1U90, Araip.Q1XVU, Araip.Q260M, Araip.Q2FNA, Araip.Q2JJX,
Araip.Q2L17, Araip.Q2WS6, Araip.Q2YXS, Araip.Q39NN, Araip.Q3PHC, Araip.Q3U94, Araip.Q3W10, Araip.Q466F, Araip.Q4U1F, Araip.Q523R, Araip.Q52B0, Araip.Q572P, Araip.Q57US, Araip.Q59GI, Araip.Q5FBC, Araip.Q5JGE, Araip.Q5XL3, Araip.Q6406, Araip.Q6P07, Araip.Q6U9D, Araip.Q6V99, Araip.Q6XIT, Araip.Q6ZT8, Araip.Q71DN, Araip.Q76BZ,
Araip.Q779B, Araip.Q7D64, Araip.Q7KAL, Araip.Q7M7G, Araip.Q7NLU, Araip.Q7UP3, Araip.Q806M, Araip.Q874B, Araip.Q887A, Araip.Q896X, Araip.Q8L4F, Araip.Q8S7Q, Araip.Q90M2, Araip.Q9692, Araip.Q98DA, Araip.Q9A87, Araip.Q9AFA, Araip.Q9BA1, Araip.Q9TXX, Araip.QA0Z0, Araip.QA9FS, Araip.QAE2B, Araip.QAH9V, Araip.QB13B, Araip.QC09Z,
Araip.QCZ9Y, Araip.QD9Y1, Araip.QE1HM, Araip.QE439, Araip.QE4BD, Araip.QF04Q, Araip.QF6DW, Araip.QG2H7, Araip.QG2SQ, Araip.QGS4Z, Araip.QI7I6, Araip.QJ0HK, Araip.QJ34P, Araip.QJ8TK, Araip.QJS08, Araip.QKC0U, Araip.QKJ0T, Araip.QKW81, Araip.QL2KR, Araip.QL5HT, Araip.QLX2I, Araip.QM9UX, Araip.QN360, Araip.QP2H1, Araip.QP3X3,
Araip.QP7G7, Araip.QP9AC, Araip.QQ6RN, Araip.QQ9AR, Araip.QQ9RV, Araip.QR6W6, Araip.QRQ13, Araip.QRT3N, Araip.QU01Y, Araip.QU1CY, Araip.QVJ1V, Araip.QW087, Araip.QW1VD, Araip.QW92Z, Araip.QY1I3, Araip.QY40B, Araip.QY4EE, Araip.QYI09, Araip.QYM9W, Araip.QYN1Q, Araip.QYZ6U, Araip.QZL9D, Araip.R01M1, Araip.R06M5, Araip.R08HU,
Araip.R1D8V, Araip.R1DKZ, Araip.R254H, Araip.R2KG3, Araip.R36GL, Araip.R3I3B, Araip.R3JIW, Araip.R3KCX, Araip.R3LHH, Araip.R3MMM, Araip.R3Y0S, Araip.R4K41, Araip.R4QB2, Araip.R53WD, Araip.R56T8, Araip.R5ASY, Araip.R5BDX, Araip.R5EGC, Araip.R5EWB, Araip.R5FYB, Araip.R5RAG, Araip.R5TKM, Araip.R5W4R, Araip.R66ZR, Araip.R6E21,
Araip.R6PR2, Araip.R6SRV, Araip.R77E0, Araip.R7AGS, Araip.R7K2T, Araip.R7LB3, Araip.R8A3S, Araip.R8DEK, Araip.R8FCB, Araip.R8IWQ, Araip.R8J7P, Araip.R8LNG, Araip.R8M5X, Araip.R93VB, Araip.R952N, Araip.R968D, Araip.R9AQR, Araip.R9GV6, Araip.RA93N, Araip.RB0FW, Araip.RB18C, Araip.RB7C2, Araip.RB8XJ, Araip.RBM3P, Araip.RBN7C,
Araip.RBV31, Araip.RC9RM, Araip.RD53Y, Araip.RD7M9, Araip.RE1MJ, Araip.RET87, Araip.RF7PV, Araip.RFA35, Araip.RFP97, Araip.RFU5U, Araip.RH7P8, Araip.RI9MK, Araip.RIV79, Araip.RJ0HR, Araip.RJ1BI, Araip.RJB8C, Araip.RK5LS, Araip.RK5WX, Araip.RKE1H, Araip.RKI4J, Araip.RL2FG, Araip.RL6DV, Araip.RLM8X, Araip.RLU58, Araip.RM36F,
Araip.RNC6M, Araip.RP235, Araip.RP4NC, Araip.RPV0Z, Araip.RQP5I, Araip.RR1YI, Araip.RR59I, Araip.RRM92, Araip.RRZ2A, Araip.RRZ48, Araip.RS9FT, Araip.RT14Y, Araip.RU3FR, Araip.RU3W0, Araip.RUK1K, Araip.RUL8W, Araip.RV6IE, Araip.RV7D0, Araip.RV92P, Araip.RW39D, Araip.RW3PC, Araip.RW8P8, Araip.RWH4R, Araip.RX3N3, Araip.RX5AR,
Araip.RXY4E, Araip.RY0C3, Araip.RY734, Araip.RY8W5, Araip.RY956, Araip.RYB1C, Araip.RYT6F, Araip.RZ21P, Araip.RZ756, Araip.RZ75Q, Araip.RZ7V8, Araip.RZV8N, Araip.S04QV, Araip.S0KQ7, Araip.S0NAQ, Araip.S0PAC, Araip.S0PQ3, Araip.S0RCS, Araip.S0TNW, Araip.S0W39, Araip.S1WVQ, Araip.S2PM4, Araip.S32V5, Araip.S3ICP, Araip.S4Q5Q,
Araip.S4R2R, Araip.S516C, Araip.S57ST, Araip.S5BKS, Araip.S5JIX, Araip.S5XMZ, Araip.S61BF, Araip.S68MX, Araip.S6P3R, Araip.S7247, Araip.S73ZI, Araip.S75SQ, Araip.S772W, Araip.S7PUT, Araip.S7U5R, Araip.S8GNH, Araip.S8H7F, Araip.S8PXH, Araip.S8SNJ, Araip.S8SZE, Araip.S903N, Araip.S90CY, Araip.S943I, Araip.S98GY, Araip.S9DS1,
Araip.S9XVH, Araip.SA473, Araip.SA4MT, Araip.SAL6C, Araip.SB6R7, Araip.SB8SB, Araip.SBC61, Araip.SBH16, Araip.SC79D, Araip.SCT4C, Araip.SD1KN, Araip.SD4UW, Araip.SDL5P, Araip.SF21Z, Araip.SG39L, Araip.SG3MB, Araip.SG870, Araip.SGQ01, Araip.SH3RA, Araip.SH9B1, Araip.SHE28, Araip.SHR37, Araip.SIL9B, Araip.SIT7R, Araip.SJI2G,
Araip.SJY96, Araip.SK1X8, Araip.SKR9D, Araip.SKV7U, Araip.SKX4M, Araip.SL0IV, Araip.SL6K9, Araip.SM2A7, Araip.SMI4I, Araip.SMZ47, Araip.SN095, Araip.SN4DF, Araip.SP6K4, Araip.SPI9N, Araip.SPR0P, Araip.SQ95Y, Araip.SQR6B, Araip.SRP5E, Araip.SS0WT, Araip.SS4HT, Araip.SS5LG, Araip.SSG82, Araip.ST456, Araip.ST8YG, Araip.STD7I,
Araip.STV39, Araip.SU0ZJ, Araip.SU78D, Araip.SUJ69, Araip.SVX3P, Araip.SW1X0, Araip.SW2WM, Araip.SW658, Araip.SW89G, Araip.SW9B3, Araip.SX347, Araip.SX4W8, Araip.SXD22, Araip.SY1ZQ, Araip.SZ224, Araip.SZ2AK, Araip.SZ4VC, Araip.T00IQ, Araip.T09RD, Araip.T0VRT, Araip.T11TI, Araip.T1IDG, Araip.T1NAP, Araip.T1WWY, Araip.T227J,
Araip.T2765, Araip.T2GD9, Araip.T32GT, Araip.T32GV, Araip.T34FF, Araip.T3EQA, Araip.T3ML8, Araip.T3V30, Araip.T3ZQV, Araip.T41UH, Araip.T47GF, Araip.T4DB2, Araip.T4LYM, Araip.T4ZN6, Araip.T541N, Araip.T5XTF, Araip.T5YYS, Araip.T62CA, Araip.T656T, Araip.T68FX, Araip.T68Y6, Araip.T69DJ, Araip.T6C5D, Araip.T6E3U, Araip.T6WQQ,
Araip.T7036, Araip.T74VP, Araip.T79H7, Araip.T7VUE, Araip.T89UQ, Araip.T99DR, Araip.T9QZJ, Araip.T9TY3, Araip.TA64S, Araip.TA96T, Araip.TAN4A, Araip.TDH2D, Araip.TDQ1C, Araip.TE0TX, Araip.TF2XM, Araip.TF6DK, Araip.TFB0E, Araip.TFG1J, Araip.TG9X9, Araip.TGL12, Araip.TH8CG, Araip.THH9K, Araip.TID01, Araip.TIT4D, Araip.TIZ6N,
Araip.TJ3I8, Araip.TK8K9, Araip.TL7XN, Araip.TLL5M, Araip.TLW99, Araip.TM5WG, Araip.TM9KD, Araip.TN1HS, Araip.TN6VE, Araip.TN7YM, Araip.TPJ9B, Araip.TPT8F, Araip.TQ173, Araip.TQ3UR, Araip.TQ462, Araip.TQN5A, Araip.TQP7Q, Araip.TQV21, Araip.TS2XT, Araip.TSN1E, Araip.TST1S, Araip.TT17R, Araip.TT3Z4, Araip.TTH4T, Araip.TU273,
Araip.TUD4F, Araip.TUQ2Y, Araip.TUV2T, Araip.TUY4W, Araip.TV3QU, Araip.TVG17, Araip.TW7PL, Araip.TWG69, Araip.TXT1L, Araip.TY00A, Araip.TY4ZB, Araip.TY5I9, Araip.TZ8SJ, Araip.TZT34, Araip.U02ML, Araip.U02WH, Araip.U037H, Araip.U07JJ, Araip.U0CH7, Araip.U0CS0, Araip.U0J7M, Araip.U145Q, Araip.U19Z4, Araip.U1GEC, Araip.U1LTS,
Araip.U1NLD, Araip.U1PZU, Araip.U24BE, Araip.U2HU2, Araip.U2PX0, Araip.U3N1B, Araip.U3PSH, Araip.U4207, Araip.U4B4P, Araip.U4FAI, Araip.U4FB4, Araip.U4GR2, Araip.U4K6F, Araip.U4PSW, Araip.U4XHQ, Araip.U4Z8Q, Araip.U590C, Araip.U59TR, Araip.U5BHC, Araip.U5C95, Araip.U5DN5, Araip.U5ESS, Araip.U5SDE, Araip.U5W3U, Araip.U6D2Q,
Araip.U6N9Q, Araip.U6PZK, Araip.U6V34, Araip.U7ABL, Araip.U7IR9, Araip.U7MDV, Araip.U7N4Y, Araip.U7RIW, Araip.U7TSU, Araip.U7YWR, Araip.U7YYH, Araip.U87EX, Araip.U8LVY, Araip.U8MRA, Araip.U94IX, Araip.U985Z, Araip.U9RGH, Araip.U9VER, Araip.U9W6L, Araip.UAJ4I, Araip.UBH20, Araip.UBX9E, Araip.UC4CT, Araip.UCH7T, Araip.UCK5X,
Araip.UD0M6, Araip.UD1ML, Araip.UDD03, Araip.UDP1H, Araip.UDU7A, Araip.UEX6X, Araip.UF0MQ, Araip.UF9PL, Araip.UG7YL, Araip.UG9FW, Araip.UGM1G, Araip.UGZ5K, Araip.UH3IE, Araip.UHB49, Araip.UHC92, Araip.UHP7I, Araip.UHZ8X, Araip.UI1L0, Araip.UI6SG, Araip.UIX75, Araip.UK2VD, Araip.UKG53, Araip.UL9LC, Araip.UML46, Araip.UMP2F,
Araip.UN40W, Araip.UNK6B, Araip.UP18N, Araip.UP2U4, Araip.UPR4S, Araip.UQ1DM, Araip.UQ44M, Araip.UR19M, Araip.UR4F4, Araip.UR4RW, Araip.UR5EQ, Araip.UR8Y4, Araip.URJ02, Araip.US3Z7, Araip.US4K5, Araip.USY3M, Araip.UT2V4, Araip.UT6J6, Araip.UT77N, Araip.UU0JS, Araip.UUS4S, Araip.UV5AF, Araip.UVF95, Araip.UW84M, Araip.UX0IY,
Araip.UX456, Araip.UX8AJ, Araip.UXJ4N, Araip.UZ67R, Araip.UZW4Z, Araip.V01DZ, Araip.V01G3, Araip.V03QF, Araip.V06JY, Araip.V0A7N, Araip.V0C5X, Araip.V0S9Z, Araip.V1CV3, Araip.V1FLU, Araip.V1MAW, Araip.V1X37, Araip.V29F9, Araip.V29R6, Araip.V2PZ0, Araip.V2Q0E, Araip.V32G4, Araip.V35VM, Araip.V37MH, Araip.V3HZN, Araip.V3PYV,
Araip.V3WGE, Araip.V45NT, Araip.V4DDW, Araip.V4EB8, Araip.V4I5J, Araip.V4LFA, Araip.V4ZAL, Araip.V50V7, Araip.V57W5, Araip.V59P2, Araip.V63H0, Araip.V6D6S, Araip.V6F37, Araip.V6G7T, Araip.V6LCQ, Araip.V6VZI, Araip.V6XXN, Araip.V71XK, Araip.V7E0G, Araip.V7EVF, Araip.V7FVT, Araip.V7KPN, Araip.V7L8V, Araip.V7LGD, Araip.V805U,
Araip.V8CRC, Araip.V8EYC, Araip.V8K8B, Araip.V8L42, Araip.V8MF1, Araip.V8P4D, Araip.V8WFA, Araip.V94JS, Araip.V9CH7, Araip.V9H2E, Araip.V9IEZ, Araip.V9IGE, Araip.V9JZ2, Araip.V9KXJ, Araip.VA04Z, Araip.VA8G3, Araip.VAF8D, Araip.VAZ0T, Araip.VB5GM, Araip.VBE6T, Araip.VBG8I, Araip.VBS8C, Araip.VC8PH, Araip.VDL79, Araip.VF78K,
Araip.VG2TJ, Araip.VG9KJ, Araip.VH14Y, Araip.VHD9K, Araip.VHE1B, Araip.VI4I7, Araip.VJ1WU, Araip.VJ4I5, Araip.VJ5LB, Araip.VKU73, Araip.VL132, Araip.VL6YY, Araip.VL7Z8, Araip.VLF9V, Araip.VM0AW, Araip.VM63W, Araip.VNF24, Araip.VNY2V, Araip.VPK3J, Araip.VPV17, Araip.VQ20S, Araip.VS0RV, Araip.VTK6Q, Araip.VU1G7, Araip.VU3CL,
Araip.VU8GK, Araip.VUH1N, Araip.VUR5M, Araip.VV59Z, Araip.VV810, Araip.VVG0I, Araip.VW4GT, Araip.VWQ90, Araip.VX70C, Araip.VY5WD, Araip.VYH11, Araip.VYY21, Araip.VZ3CT, Araip.VZ8TW, Araip.VZA01, Araip.W00GH, Araip.W013V, Araip.W059U, Araip.W0E3Z, Araip.W0JLG, Araip.W0MG3, Araip.W0R6D, Araip.W1E5U, Araip.W1INL, Araip.W1KFI,
Araip.W28KY, Araip.W2QUA, Araip.W3CBX, Araip.W3QGE, Araip.W3TWU, Araip.W3YCH, Araip.W3YWM, Araip.W40T4, Araip.W48PV, Araip.W4QF8, Araip.W4VVJ, Araip.W5FL6, Araip.W5GXX, Araip.W5H5G, Araip.W5IWR, Araip.W5PUF, Araip.W5SAQ, Araip.W60W5, Araip.W644X, Araip.W6G50, Araip.W6LCH, Araip.W6NII, Araip.W6R0N, Araip.W6YJP, Araip.W6ZVI,
Araip.W78MR, Araip.W7S85, Araip.W7VQM, Araip.W7X5A, Araip.W82XK, Araip.W87M0, Araip.W932V, Araip.W9LI3, Araip.W9WM1, Araip.WAS0J, Araip.WC719, Araip.WC7UB, Araip.WCW62, Araip.WD1BB, Araip.WD3V8, Araip.WD59I, Araip.WEZ1Z, Araip.WG7RT, Araip.WGQ93, Araip.WGR7G, Araip.WH1S2, Araip.WH63F, Araip.WH7IR, Araip.WH9WQ, Araip.WHD06,
Araip.WHJ14, Araip.WI0CI, Araip.WIR2G, Araip.WJ9AT, Araip.WJL14, Araip.WK91H, Araip.WMI4J, Araip.WMX3R, Araip.WN5VI, Araip.WPE0Z, Araip.WPE4S, Araip.WQ00N, Araip.WQ00Y, Araip.WQE9Q, Araip.WQG5H, Araip.WQH1D, Araip.WQT6M, Araip.WR62W, Araip.WR84Y, Araip.WR8UF, Araip.WRE4D, Araip.WS2K0, Araip.WTV10, Araip.WU73T, Araip.WU93U,
Araip.WVB13, Araip.WVG09, Araip.WW3XM, Araip.WW4BP, Araip.WW4VY, Araip.WWE5Q, Araip.WWW17, Araip.WX578, Araip.WXR0M, Araip.WZG9Z, Araip.X02G0, Araip.X0AN4, Araip.X0E8P, Araip.X0LGK, Araip.X0LRL, Araip.X0SC5, Araip.X14PQ, Araip.X169F, Araip.X18XU, Araip.X1H45, Araip.X1JEV, Araip.X1JSV, Araip.X1JW7, Araip.X1Q90, Araip.X1W86,
Araip.X1ZFJ, Araip.X20UM, Araip.X2AQN, Araip.X3HIQ, Araip.X3K6D, Araip.X3RA2, Araip.X3SGB, Araip.X3VWY, Araip.X44C7, Araip.X4BWJ, Araip.X4GRJ, Araip.X4GY5, Araip.X4RBZ, Araip.X4XUI, Araip.X56U4, Araip.X59LH, Araip.X59ML, Araip.X5BXA, Araip.X5NU2, Araip.X5Q84, Araip.X5VKC, Araip.X5WHZ, Araip.X68XN, Araip.X69LT, Araip.X6HEP,
Araip.X6QYG, Araip.X70ZP, Araip.X784U, Araip.X7IN2, Araip.X7Q28, Araip.X7S59, Araip.X7U4U, Araip.X7VQF, Araip.X8EK5, Araip.X8FZQ, Araip.X8KYK, Araip.X8LZP, Araip.X963A, Araip.X9K7Q, Araip.X9PEU, Araip.XA49Z, Araip.XA5NF, Araip.XAL5H, Araip.XB2RF, Araip.XB42S, Araip.XB73L, Araip.XB9J9, Araip.XCB67, Araip.XD1L7, Araip.XD82V,
Araip.XD9BF, Araip.XDK4R, Araip.XEC0N, Araip.XF870, Araip.XF945, Araip.XFS1N, Araip.XGP93, Araip.XHN90, Araip.XID2G, Araip.XIH72, Araip.XJ2XR, Araip.XK459, Araip.XK8YV, Araip.XKH8G, Araip.XKH8U, Araip.XL5PQ, Araip.XL8DQ, Araip.XL9UX, Araip.XLP07, Araip.XM43E, Araip.XM4LL, Araip.XN7XL, Araip.XNS39, Araip.XP3B6, Araip.XPA3R,
Araip.XR05Z, Araip.XR2D0, Araip.XRI34, Araip.XS0LX, Araip.XSA7K, Araip.XSZ5M, Araip.XT8ZN, Araip.XT9R4, Araip.XTB8K, Araip.XU6JM, Araip.XW0NB, Araip.XW35H, Araip.XW60C, Araip.XWA9Y, Araip.XX1LT, Araip.XYK61, Araip.XZE7W, Araip.Y00HL, Araip.Y07A4, Araip.Y103W, Araip.Y13UG, Araip.Y18CH, Araip.Y1K73, Araip.Y1S1X, Araip.Y1XVN,
Araip.Y1YK4, Araip.Y2MPB, Araip.Y3AYB, Araip.Y3N8X, Araip.Y3QPL, Araip.Y3R0X, Araip.Y465W, Araip.Y4745, Araip.Y4XX5, Araip.Y4YUV, Araip.Y51YY, Araip.Y5PBQ, Araip.Y6EQR, Araip.Y6GAE, Araip.Y6QH4, Araip.Y6RQP, Araip.Y6Y6Q, Araip.Y75JA, Araip.Y7BAF, Araip.Y7ENC, Araip.Y7IQI, Araip.Y7KTN, Araip.Y7NIY, Araip.Y7YHC, Araip.Y82BF,
Araip.Y87HN, Araip.Y88CY, Araip.Y8DWF, Araip.Y8HCT, Araip.Y8LB1, Araip.Y92IB, Araip.Y99XU, Araip.Y9YGK, Araip.Y9YMZ, Araip.YA1SW, Araip.YA4QM, Araip.YA5YU, Araip.YBJ1A, Araip.YC4WI, Araip.YC6L0, Araip.YCH8N, Araip.YF44L, Araip.YG208, Araip.YGC74, Araip.YGD7F, Araip.YGQ0B, Araip.YH2FD, Araip.YI16H, Araip.YIH0B, Araip.YJ8PR,
Araip.YJ9H2, Araip.YK09Y, Araip.YK0HJ, Araip.YK7C2, Araip.YL288, Araip.YL2UX, Araip.YL5Y5, Araip.YLS1F, Araip.YN2ZB, Araip.YN5F9, Araip.YNX4D, Araip.YP44K, Araip.YPJ27, Araip.YPK5N, Araip.YQL6A, Araip.YR8W4, Araip.YRR5P, Araip.YRW6P, Araip.YS3X1, Araip.YT3WU, Araip.YTQ3Q, Araip.YU7BP, Araip.YUE3B, Araip.YW7E1, Araip.YW7EE,
Araip.YX11Q, Araip.YX3P0, Araip.YX6N8, Araip.YY5JE, Araip.YZ3PK, Araip.YZ8C7, Araip.YZL8Q, Araip.Z00VV, Araip.Z05PC, Araip.Z0RAA, Araip.Z0Y0Q, Araip.Z0YIE, Araip.Z0Z1B, Araip.Z14QS, Araip.Z17SR, Araip.Z19L1, Araip.Z1CCL, Araip.Z1F3X, Araip.Z1UJ0, Araip.Z254D, Araip.Z28N2, Araip.Z2PFT, Araip.Z2V2U, Araip.Z30L7, Araip.Z35FL,
Araip.Z39NZ, Araip.Z3CA3, Araip.Z3M1P, Araip.Z3TT6, Araip.Z3YI8, Araip.Z4IHF, Araip.Z4PZR, Araip.Z50CZ, Araip.Z54F6, Araip.Z54HF, Araip.Z56K9, Araip.Z5AWA, Araip.Z5AZ3, Araip.Z6IWN, Araip.Z6JD4, Araip.Z6KJI, Araip.Z6RW5, Araip.Z6UI1, Araip.Z702R, Araip.Z72M9, Araip.Z789E, Araip.Z78PS, Araip.Z7CRI, Araip.Z7JNH, Araip.Z7NW6,
Araip.Z86D2, Araip.Z8ALS, Araip.Z8MC4, Araip.Z8QJX, Araip.Z8XHF, Araip.Z9A08, Araip.Z9F92, Araip.Z9GTK, Araip.Z9NMP, Araip.Z9STC, Araip.Z9VQ5, Araip.ZA2G7, Araip.ZAG8V, Araip.ZAK9V, Araip.ZAW1M, Araip.ZBY9B, Araip.ZC6G8, Araip.ZC7KD, Araip.ZCE2V, Araip.ZCG80, Araip.ZCS1I, Araip.ZD01C, Araip.ZD4T4, Araip.ZD4VN, Araip.ZDE30,
Araip.ZDT79, Araip.ZE4M6, Araip.ZEC5D, Araip.ZEF2F, Araip.ZEW2Y, Araip.ZF4GZ, Araip.ZF8EV, Araip.ZF8SH, Araip.ZG8LK, Araip.ZGK4D, Araip.ZI7EV, Araip.ZIC7C, Araip.ZID8R, Araip.ZIE80, Araip.ZIL5R, Araip.ZJ03A, Araip.ZJ1TJ, Araip.ZJ5LN, Araip.ZJ6WL, Araip.ZJN5R, Araip.ZK6JP, Araip.ZK9JP, Araip.ZL4W1, Araip.ZLC7F, Araip.ZM27W,
Araip.ZM731, Araip.ZM8I6, Araip.ZMB5P, Araip.ZMG0J, Araip.ZN7TD, Araip.ZQ6XG, Araip.ZQB6E, Araip.ZQU3K, Araip.ZRG0G, Araip.ZS0IN, Araip.ZSM5V, Araip.ZTR01, Araip.ZU5H1, Araip.ZU6FE, Araip.ZU8P9, Araip.ZUI4X, Araip.ZV06F, Araip.ZV8CJ, Araip.ZW2KS, Araip.ZYL2S, Araip.ZYU8B, Araip.ZZ77A, Araip.ZZX5Z
